Pathway: Quorum sensing - Pseudoprevotella muciniphila
KEGG pathway alq02024
Organism: Pseudoprevotella muciniphila (Prokaryotes > Bacteria > Bacteroidota > Pseudoprevotella)
Derived from the reference map by orthology, which does not show that the pathway is active here.
Class: Cellular Processes > Cellular community - prokaryotes

Quorum sensing (QS) is a regulatory system that allows bacteria to share information about cell density and adjust gene expression accordingly. All QS bacteria produce and release chemical signal molecules called autoinducers (AIs) that increase in concentration as a function of cell density. The most commonly studied AIs belong to one of the following three categories: acylated homoserine lactones, also referred to as AI-1, used by Gram-negative bacteria; peptide signals, used by Gram-positive bacteria; and AI-2, used by both Gram-negative and Gram-positive bacteria. QS can be divided into at least 4 steps: production of AIs by the bacterial cell; release of AIs, either actively or passively, into the surrounding environment; recognition of AIs by specific receptors; and leading to changes in gene regulation once they exceed a threshold concentration. The processes controlled by QS include virulence, competence, conjugation, antibiotic production, motility, sporulation, and biofilm formation.

Genes:
- C7Y71_007680: hypothetical protein [K12990; EC 2.4.1.-]
- C7Y71_002630: long-chain fatty acid--CoA ligase [K01897; EC 6.2.1.3]
- C7Y71_009200: long-chain fatty acid--CoA ligase [K01897; EC 6.2.1.3]
- C7Y71_009260: long-chain fatty acid--CoA ligase [K01897; EC 6.2.1.3]
- ribD (C7Y71_006900): bifunctional diaminohydroxyphosphoribosylaminopyrimidine deaminase/5-amino-6-(5-phosphoribosylamino)uracil reductase RibD [K11752; EC 3.5.4.26, 1.1.1.193]
- C7Y71_000640: TolC family protein [K18139]
- yidC (C7Y71_001105): membrane protein insertase YidC [K03217]
- C7Y71_007490: protein translocase subunit SecDF [K12257]
- secE (C7Y71_009420): preprotein translocase subunit SecE [K03073]
- secG (C7Y71_010860): preprotein translocase subunit SecG [K03075]
- secY (C7Y71_009650): preprotein translocase subunit SecY [K03076]
- yajC (C7Y71_003960): preprotein translocase subunit YajC [K03210]
- secA (C7Y71_011680): preprotein translocase subunit SecA [K03070; EC 7.4.2.8]
- ftsY (C7Y71_002715): signal recognition particle-docking protein FtsY [K03110]
- C7Y71_002915: signal recognition particle protein [K03106; EC 3.6.5.4]
